(R)-pantothenate biosynthesis in Sinorhizobium sojae CCBAU 05684

Class: Cofactor biosynthesis. Proteins placed by automatic annotation (unreviewed entries).

Sub-pathway: (R)-pantoate from 3-methyl-2-oxobutanoate
Step 1 of 2: 3-methyl-2-oxobutanoate hydroxymethyltransferase (EC 2.1.2.11). Genes: panB (SJ05684_c22440, A0A249PD35)
  (6R)-5,10-methylene-5,6,7,8-tetrahydrofolate + 3-methyl-2-oxobutanoate + H2O = 2-dehydropantoate + (6S)-5,6,7,8-tetrahydrofolate [RHEA:11824]

Sub-pathway: (R)-pantothenate from (R)-pantoate and beta-alanine
Step 1 of 1: pantoate--beta-alanine ligase (AMP-forming) (EC 6.3.2.1). Genes: panC (SJ05684_c22450, A0A249PCX9)
  (R)-pantoate + beta-alanine + ATP = (R)-pantothenate + AMP + diphosphate + H(+) [RHEA:10912]
